Organism: Candidatus Rhodoluna planktonica MWH-Dar1, genome GCF_001854225.1 (Actinomycetota); 11 of 12 orthologous groups of one pathway present.

- ArgA, N-acetylglutamate synthase (COG1246; EC 2.3.1.1): A4Z71_RS00700 (WP_070954088.1, 169 aa)
  L-glutamate + acetyl-CoA = N-acetyl-L-glutamate + CoA + H(+)
- ArgJ, Glutamate N-acetyltransferase (ornithine transacetylase) (COG1364; EC 2.3.1.1;EC 2.3.1.35): A4Z71_RS04395 (WP_070954717.1, 384 aa)
  L-glutamate + acetyl-CoA = N-acetyl-L-glutamate + CoA + H(+); N(2)-acetyl-L-ornithine + L-glutamate = N-acetyl-L-glutamate + L-ornithine
- ArgB, N-acetylglutamate kinase (COG0548; EC 2.7.2.8): A4Z71_RS04390 (WP_070954716.1, 296 aa)
  N-acetyl-L-glutamate + ATP = N-acetyl-L-glutamyl 5-phosphate + ADP
- ArgC, N-acetyl-gamma-glutamylphosphate reductase (COG0002; EC 1.2.1.38): A4Z71_RS04400 (WP_070954718.1, 349 aa)
  N-acetyl-L-glutamate 5-semialdehyde + phosphate + NADP(+) = N-acetyl-L-glutamyl 5-phosphate + NADPH + H(+)
- ArgD, Acetylornithine aminotransferase (COG0160; EC 2.6.1.11): A4Z71_RS04685 (WP_070954768.1, 444 aa)
  N(2)-acetyl-L-ornithine + 2-oxoglutarate = N-acetyl-L-glutamate 5-semialdehyde + L-glutamate
- ArgE, Acetylornithine deacetylase (COG0624; EC 3.5.1.16): A4Z71_RS04065 (WP_070954663.1, 466 aa), A4Z71_RS05010 (WP_070954824.1, 357 aa)
  N(2)-acetyl-L-ornithine + H2O = L-ornithine + acetate
- CarA, Carbamoylphosphate synthase small subunit (COG0505; EC 6.3.5.5): A4Z71_RS03555 (WP_236858554.1, 376 aa)
  hydrogencarbonate + L-glutamine + 2 ATP + H2O = carbamoyl phosphate + L-glutamate + 2 ADP + phosphate + 2 H(+)
- CarB, Carbamoylphosphate synthase large subunit (COG0458; EC 6.3.5.5): A4Z71_RS03560 (WP_070954570.1, 1098 aa)
  hydrogencarbonate + L-glutamine + 2 ATP + H2O = carbamoyl phosphate + L-glutamate + 2 ADP + phosphate + 2 H(+)
- ArgF, Ornithine carbamoyltransferase (COG0078; EC 2.1.3.3): A4Z71_RS04385 (WP_070954715.1, 308 aa)
  carbamoyl phosphate + L-ornithine = L-citrulline + phosphate + H(+)
- ArgG, Argininosuccinate synthase (COG0137; EC 6.3.4.5): A4Z71_RS02580 (WP_070954403.1, 438 aa)
  L-citrulline + L-aspartate + ATP = 2-(N(omega)-L-arginino)succinate + AMP + diphosphate + H(+)
- ArgH, Argininosuccinate lyase (COG0165; EC 4.3.2.1): A4Z71_RS04380 (WP_070954714.1, 465 aa)
  2-(N(omega)-L-arginino)succinate = fumarate + L-arginine
Not found in this genome: ArgD (COG4992)

Pathway or system: Arginine biosynthesis.
